Organism: Ceratophyllum demersum
Source: MapMan bin assignment (PLAZA 5.0)

Component PIG-K (2):
CDE06G0731, CDE07G1473

Component PIG-S (1):
CDE08G1475

Component PIG-T (1):
CDE05G0682

Component PIG-U (1):
CDE11G0531

Component GAA1 (1):
CDE05G2460

MapMan bin: Protein modification > lipidation > glycophosphatidylinositol (GPI) anchor addition > GPI transamidase complex
Identifier: 18.3.4.2
Parent bin: Protein modification > lipidation > glycophosphatidylinositol (GPI) anchor addition
Child terms with annotated genes: Protein modification > lipidation > glycophosphatidylinositol (GPI) anchor addition > GPI transamidase complex > component PIG-K (2); Protein modification > lipidation > glycophosphatidylinositol (GPI) anchor addition > GPI transamidase complex > component PIG-S (1); Protein modification > lipidation > glycophosphatidylinositol (GPI) anchor addition > GPI transamidase complex > component PIG-T (1); Protein modification > lipidation > glycophosphatidylinositol (GPI) anchor addition > GPI transamidase complex > component PIG-U (1); Protein modification > lipidation > glycophosphatidylinositol (GPI) anchor addition > GPI transamidase complex > component GAA1 (1)
